Organism: Lawsonia intracellularis PHE/MN1-00. Proteins placed by automatic annotation (unreviewed entries).

Member: UDP-glucose 4-epimerase (EC 5.1.3.2). Genes: galE (LIC023, Q1MP11), galE (LI0466, Q1MR56)
  UDP-alpha-D-glucose = UDP-alpha-D-galactose [RHEA:22168]

Pathway: galactose metabolism (carbohydrate metabolism) in Lawsonia intracellularis PHE/MN1-00.
